MapMan bin: Lipid metabolism > lipid trafficking > endoplasmic reticulum-plastid lipid transfer > phospholipid transverse translocation > ALA-ALIS flippase complex > P4-type ATPase component ALA
Species: Miscanthus sinensis
Database: MapMan bin assignment (PLAZA 5.0)
Identifier: 5.8.2.1.1.1
Parent bin: Lipid metabolism > lipid trafficking > endoplasmic reticulum-plastid lipid transfer > phospholipid transverse translocation > ALA-ALIS flippase complex

Genes assigned to this bin (24):
- Misin06G111900
- Misin05G129000
- Misin12G047400
- Misin01G363100
- Misin03G306100
- Misin18G139800
- Misin01G228100
- Misin18G167600
- Misin19G161500
- Misin01G368800
- Misin13G087500
- Misin07G322100
- Misin03G306600
- Misin19G140100
- Misin11G045000
- Misin02G220800
- Misin04G338600
- Misin02G344700
- Misin12G046800
- Misin17G000300
- MisinT008100
- Misin02G358500
- Misin01G368900
- Misin03G306200
